Organism: Gossypium hirsutum
Source: MapMan bin assignment (PLAZA 5.0)

Genes assigned to this bin (2):
- Gohir.A11G084400
- Gohir.D11G088500

MapMan bin: RNA processing > RNA modification > thiolation > CTU1-URM1 pathway > sulfur carrier protein (URM1)
Identifier: 16.5.5.1.2
Parent bin: RNA processing > RNA modification > thiolation > CTU1-URM1 pathway
